# External stimuli response > toxic compounds > arsenic > vacuolar sequestration > glutathione S-conjugate transporter

Organism: Trifolium pratense
Source: MapMan bin assignment (PLAZA 5.0)

Genes assigned to this bin (2):
- TPR.G26233
- TPR.G30399

Identifier: 26.7.2.4.1
Parent bin: External stimuli response > toxic compounds > arsenic > vacuolar sequestration
